A KEGG organism pathway
Organism: Pseudodesulfovibrio nedwellii (Prokaryotes > Bacteria > Thermodesulfobacteriota > Pseudodesulfovibrio)
Derived from the reference map by orthology, which does not show that the pathway is active here.

Reaction sequence 1 (genes listed for only part of it):
1. Tetrahydrofolate <=> 5,10-Methylenetetrahydrofolate. 5,10-Methylenetetrahydrofolate + Glycine + H2O <=> Tetrahydrofolate + L-Serine (R00945, EC 2.1.2.1). Catalysed by glycine hydroxymethyltransferase: glyA (SYK_17910).
2. 5,10-Methylenetetrahydrofolate <=> 5,10-Methenyltetrahydrofolate. 5,10-Methylenetetrahydrofolate + NADP+ <=> 5,10-Methenyltetrahydrofolate + NADPH (R01220, EC 1.5.1.5). Catalysed by methylenetetrahydrofolate dehydrogenase (NADP+) / methenyltetrahydrofolate cyclohydrolase: folD (SYK_24710).
3. 5,10-Methenyltetrahydrofolate <=> 10-Formyltetrahydrofolate. 5,10-Methenyltetrahydrofolate + H2O <=> 10-Formyltetrahydrofolate + H+ (R01655, EC 3.5.4.9). Catalysed by methylenetetrahydrofolate dehydrogenase (NADP+) / methenyltetrahydrofolate cyclohydrolase: folD.
4. 10-Formyltetrahydrofolate <=> Tetrahydrofolate. Reaction R00943. No gene is listed for this step.

Further reactions:
* 5-Methyltetrahydrofolate <=> Tetrahydrofolate. 5-Methyltetrahydrofolate + L-Homocysteine <=> Tetrahydrofolate + L-Methionine (R00946, EC 2.1.1.13). Catalysed by 5-methyltetrahydrofolate--homocysteine methyltransferase: SYK_24830.
* Tetrahydrofolate <=> 5,10-Methylenetetrahydrofolate. [Protein]-S8-aminomethyldihydrolipoyllysine + Tetrahydrofolate <=> Dihydrolipoylprotein + 5,10-Methylenetetrahydrofolate + Ammonia (R04125, EC 2.1.2.10). Catalysed by glycine cleavage system T protein (aminomethyltransferase): gcvT (SYK_05350).
* 5,10-Methylenetetrahydrofolate <=> Tetrahydrofolate. 5,10-Methylenetetrahydrofolate + dUMP + NADPH + H+ <=> Tetrahydrofolate + dTMP + NADP+ (R06613, EC 2.1.1.148). Catalysed by thymidylate synthase (FAD): thyX (SYK_34630).
* 5,10-Methylenetetrahydrofolate => 5-Methyltetrahydrofolate. 5-Methyltetrahydrofolate + NAD+ <=> 5,10-Methylenetetrahydrofolate + NADH + H+ (R07168, EC 1.5.1.54). Catalysed by methylenetetrahydrofolate reductase (NADH): metF (SYK_08840).
* 5,10-Methenyltetrahydrofolate => Folinic acid. Folinic acid <=> 5,10-Methenyltetrahydrofolate + H2O (R02300, EC 2.1.2.10). Catalysed by glycine cleavage system T protein (aminomethyltransferase): gcvT.
* Folinic acid => 5,10-Methenyltetrahydrofolate. ATP + Folinic acid + H+ <=> ADP + Orthophosphate + 5,10-Methenyltetrahydrofolate (R02301, EC 6.3.3.2). Catalysed by 5-formyltetrahydrofolate cyclo-ligase: SYK_26380.
* 5,10-Methenyltetrahydrofolate => Tetrahydrofolate. 5'-Phosphoribosylglycinamide + 5,10-Methenyltetrahydrofolate + H2O <=> 5'-Phosphoribosyl-N-formylglycinamide + Tetrahydrofolate (R04326, EC 2.1.2.2). Catalysed by phosphoribosylglycinamide formyltransferase 1: purN (SYK_19770).
* 10-Formyltetrahydrofolate => Tetrahydrofolate. 10-Formyltetrahydrofolate + H2O <=> Formate + Tetrahydrofolate (R00944, EC 3.5.1.10). Catalysed by formyltetrahydrofolate deformylase: purU (SYK_32740).
* 10-Formyltetrahydrofolate => Tetrahydrofolate. L-Methionyl-tRNA + 10-Formyltetrahydrofolate <=> Tetrahydrofolate + N-Formylmethionyl-tRNA (R03940, EC 2.1.2.9). Catalysed by methionyl-tRNA formyltransferase: fmt (SYK_21420).
* 10-Formyltetrahydrofolate <=> Tetrahydrofolate. 10-Formyltetrahydrofolate + 5'-Phosphoribosylglycinamide <=> Tetrahydrofolate + 5'-Phosphoribosyl-N-formylglycinamide (R04325, EC 2.1.2.2). Catalysed by phosphoribosylglycinamide formyltransferase 1: purN.
* 10-Formyltetrahydrofolate <=> Tetrahydrofolate. 10-Formyltetrahydrofolate + 1-(5'-Phosphoribosyl)-5-amino-4-imidazolecarboxamide <=> Tetrahydrofolate + 1-(5'-Phosphoribosyl)-5-formamido-4-imidazolecarboxamide (R04560, EC 2.1.2.3). Catalysed by phosphoribosylaminoimidazolecarboxamide formyltransferase / IMP cyclohydrolase: SYK_12410.

The pathway described above: One carbon pool by folate - Pseudodesulfovibrio nedwellii
KEGG pathway pnw00670
Class: Metabolism > Metabolism of cofactors and vitamins

Modules complete in this genome:
* Betaine biosynthesis, choline => betaine (M00555)
* Glycine cleavage system (M00621)
